# Chromatin organisation > nucleosome remodeling > SWR1 chromatin remodeling complex > SWR1/NuA4-complexes shared module > recruitment factor component SWC4

Organism: Durio zibethinus
Source: MapMan bin assignment (PLAZA 5.0)

Genes assigned to this bin (3):
- Duzib211G0650
- Duzib211G0108
- Duzib138G1200

Identifier: 12.4.4.7.3
Parent bin: Chromatin organisation > nucleosome remodeling > SWR1 chromatin remodeling complex > SWR1/NuA4-complexes shared module
